Lysosome - Allobosea sp. Tri-49
KEGG pathway boi04142
Organism: Allobosea sp. Tri-49 (Prokaryotes > Bacteria > Alphaproteobacteria > Allobosea)
Derived from the reference map by orthology, which does not show that the pathway is active here.
Class: Cellular Processes > Transport and catabolism

Genes
* BLM15_01675: gliding motility-associated lipoprotein GldK [K13444; EC 1.8.3.7]
* BLM15_23130: hypothetical protein [K01192; EC 3.2.1.25]
